Organism: Pseudomonas putida. Proteins placed by automatic annotation (unreviewed entries).

Member: starch synthase (EC 2.4.1.21). Genes: glgA (KF715C_ch39140, A0A1L7NG95)
  [(1->4)-alpha-D-glucosyl](n) + ADP-alpha-D-glucose = [(1->4)-alpha-D-glucosyl](n+1) + ADP + H(+) [RHEA:18189]
Other members. Genes: glgB (KF715C_ch39220, A0A1L7NGB2)

Pathway: glycogen biosynthesis (glycan biosynthesis) in Pseudomonas putida.
